# Pyrimidine metabolism - Halorubrum trapanicum MBLA0071
KEGG pathway htp00240
Organism: Halorubrum trapanicum MBLA0071
The steps and any description are KEGG's general ones. This genome's genes are matched to them by orthology.
Only part of this genome's gene assignments is listed here.
Class: Metabolism > Nucleotide metabolism

[Reactions]
* Orotate + 5-Phospho-alpha-D-ribose 1-diphosphate <=> Orotidine 5'-phosphate. Orotidine 5'-phosphate + Diphosphate <=> Orotate + 5-Phospho-alpha-D-ribose 1-diphosphate (R01870, EC 2.4.2.10). Catalysed by orotate phosphoribosyltransferase: pyrE (ACOZ36_00650).
* dTMP => dTDP. ATP + dTMP <=> ADP + dTDP (R02094, EC 2.7.4.9). Catalysed by dTMP kinase: tmk (ACOZ36_08615).
* Uridine => UMP. ATP + Uridine <=> ADP + UMP (R00964, EC 2.7.1.48). Catalysed by uridine kinase: udk (ACOZ36_07485).
* Uridine => UMP. UTP + Uridine <=> UDP + UMP (R00967). Catalysed by uridine kinase: udk.
* Uridine => UMP. GTP + Uridine <=> GDP + UMP (R00968, EC 2.7.1.48). Catalysed by uridine kinase: udk.
* Uridine => UMP. ITP + Uridine <=> IDP + UMP (R00970). Catalysed by uridine kinase: udk.
* Uridine => UMP. dGTP + Uridine <=> dGDP + UMP (R01880). Catalysed by uridine kinase: udk.
* Uridine => UMP. dTTP + Uridine <=> dTDP + UMP (R02097). Catalysed by uridine kinase: udk.
* Uridine => UMP. dCTP + Uridine <=> dCDP + UMP (R02327). Catalysed by uridine kinase: udk.
* Uridine => UMP. dUTP + Uridine <=> dUDP + UMP (R02332). Catalysed by uridine kinase: udk.
* dUMP => dUDP. ATP + dUMP <=> ADP + dUDP (R02098, EC 2.7.4.9). Catalysed by dTMP kinase: tmk.
* Cytidine => CMP. ATP + Cytidine <=> ADP + CMP (R00513, EC 2.7.1.48). Catalysed by uridine kinase: udk.
* Cytidine => CMP. UTP + Cytidine <=> UDP + CMP (R00516). Catalysed by uridine kinase: udk.
* Cytidine => CMP. GTP + Cytidine <=> GDP + CMP (R00517, EC 2.7.1.48). Catalysed by uridine kinase: udk.
* Cytidine => CMP. dATP + Cytidine <=> dADP + CMP (R01548). Catalysed by uridine kinase: udk.
* Cytidine => CMP. dGTP + Cytidine <=> dGDP + CMP (R02091). Catalysed by uridine kinase: udk.
* Cytidine => CMP. dCTP + Cytidine <=> dCDP + CMP (R02371). Catalysed by uridine kinase: udk.
* Cytidine => CMP. dUTP + Cytidine <=> dUDP + CMP (R02372). Catalysed by uridine kinase: udk.
